Xam_rpfCGH_CSM_workspace (davidoctaviobotero/Xpm_metabolic_model): Alanine and Aspartate Metabolism
Organism: Xanthomonas phaseoli pv. manihotis str. CIO151
4 reactions and 8 genes.
The model file names no subsystems; reactions are grouped by the subsystem or pathway that their identifiers have in BiGG, VMH, KEGG or MetaCyc, so a group may be only a fragment of its pathway.

1. Alanine racemase, EC 5.1.1.1
   D-Alanine <-> L-Alanine  (cytosol)
   Genes: 1185660.4.peg.3765 or 1185660.4.peg.1846

2. D-Amino acid dehydrogenase, EC 1.4.99.1
   H+ + H2O + Flavin adenine dinucleotide oxidized + D-Alanine <-> Pyruvate + Flavin adenine dinucleotide reduced + Ammonium  (cytosol)
   Genes: 1185660.4.peg.3766 or 1185660.4.peg.2660

3. L-asparaginase, EC 3.5.1.1, 3.5.1.38, 3.5.5.4
   H2O + L-Asparagine -> Ammonium + L-Aspartate  (cytosol)
   Genes: 1185660.4.peg.959 or 1185660.4.peg.2814

4. Asparagine synthase (glutamine-hydrolysing), EC 6.3.5.4
   ATP C10H12N5O13P3 + H2O + L-Glutamine + L-Aspartate -> H+ + L-Glutamate + Diphosphate + AMP C10H12N5O7P + L-Asparagine  (cytosol)
   Genes: 1185660.4.peg.1339 or 1185660.4.peg.1291

Genes: 1185660.4.peg.3765, 1185660.4.peg.1846, 1185660.4.peg.959, 1185660.4.peg.2814, 1185660.4.peg.1339, 1185660.4.peg.1291, 1185660.4.peg.3766, 1185660.4.peg.2660